A KEGG organism pathway
Organism: Stutzerimonas zhaodongensis (Prokaryotes > Bacteria > other Gammaproteobacteria > Stutzerimonas)
Derived from the reference map by orthology, which does not show that the pathway is active here.

Genes
* KQ248_07340: TolC family outer membrane protein [K12340]
* KQ248_07375: TolC family outer membrane protein [K12340]
* gspD (KQ248_13240): type II secretion system secretin GspD [K02453]
* KQ248_13245: secretion protein [K02452]
* xcpS (KQ248_03340): GspF family T2SS innner membrane protein variant XcpS [K02455]
* gspG (KQ248_03335): type II secretion system major pseudopilin GspG [K02456]
* gspH (KQ248_03330): type II secretion system minor pseudopilin GspH [K02457]
* gspI (KQ248_03325): type II secretion system minor pseudopilin GspI [K02458]
* gspJ (KQ248_03320): type II secretion system minor pseudopilin GspJ [K02459]
* gspK (KQ248_03315): type II secretion system minor pseudopilin GspK [K02460]
* gspL (KQ248_03310): type II secretion system protein GspL [K02461]
* KQ248_03305: type II secretion system protein M [K02462]
* gspE (KQ248_03345): type II secretion system ATPase GspE [K02454; EC 7.4.2.8]
* KQ248_05495: GspE/PulE family protein [K02454; EC 7.4.2.8]
* secD (KQ248_11245): protein translocase subunit SecD [K03072]
* secF (KQ248_11250): protein translocase subunit SecF [K03074]
* secE (KQ248_00915): preprotein translocase subunit SecE [K03073]
* secG (KQ248_21510): preprotein translocase subunit SecG [K03075]
* secY (KQ248_00750): preprotein translocase subunit SecY [K03076]
* yajC (KQ248_11240): preprotein translocase subunit YajC [K03210]
* yidC (KQ248_04250): membrane protein insertase YidC [K03217]
* secA (KQ248_10420): preprotein translocase subunit SecA [K03070; EC 7.4.2.8]
* ftsY (KQ248_06420): signal recognition particle-docking protein FtsY [K03110]
* secB (KQ248_05955): protein-export chaperone SecB [K03071]
* ffh (KQ248_20830): signal recognition particle protein [K03106; EC 3.6.5.4]
* tatA (KQ248_02650): twin-arginine translocase TatA/TatE family subunit [K03116]
* tatA (KQ248_22210): twin-arginine translocase TatA/TatE family subunit [K03116]
* tatA (KQ248_22370): twin-arginine translocase TatA/TatE family subunit [K03116]
* tatB (KQ248_02655): Sec-independent protein translocase protein TatB [K03117]
* tatC (KQ248_02660): twin-arginine translocase subunit TatC [K03118]
* vgrG (KQ248_02550): type VI secretion system tip protein VgrG [K11904]
* vgrG (KQ248_07060): type VI secretion system tip protein VgrG [K11904]
* KQ248_07065: Hcp family type VI secretion system effector [K11903]
* tssJ (KQ248_02520): type VI secretion system lipoprotein TssJ [K11906]
* tssM (KQ248_02535): type VI secretion system membrane subunit TssM [K11891]
* icmH (KQ248_02530): type IVB secretion system protein IcmH/DotU [K11892]
* tssH (KQ248_02480): type VI secretion system ATPase TssH [K11907]
* KQ248_02540: serine/threonine-protein phosphatase [K11915; EC 3.1.3.16]

The pathway described above: Bacterial secretion system - Stutzerimonas zhaodongensis
KEGG pathway pzd03070
Class: Environmental Information Processing > Membrane transport
